Cellular respiration > glycolysis > methylglyoxal degradation > D-lactate dehydrogenase
Eucalyptus grandis, MapMan bin assignment (PLAZA 5.0)

Identifier: 2.1.2.4
Parent bin: Cellular respiration > glycolysis > methylglyoxal degradation

Genes assigned to this bin (1):
- LOC104446543 (D-lactate dehydrogenase [cytochrome], mitochondrial)
